Lyases: carbon-oxygen lyases (EC 4.2) in the metabolic network rhea_CANAL of Candida albicans (strain SC5314 / ATCC MYA-2876) (Yeast)

- carbonic anhydrase: hydrogencarbonate + H(+) <=> CO2 + H2O [generic compartment 1]. Genes: NCE103. EC 4.2.1.1
- homoaconitate hydratase: cis-homoaconitate + H2O <=> (2R,3S)-homoisocitrate [generic compartment 1]. Genes: LYS4. EC 4.2.1.36
- ATP-dependent NAD(P)H-hydrate dehydratase: ADP + NADH + H(+) + phosphate <=> ATP + (6S)-NADHX [generic compartment 1]. Genes: CAALFM_C602030CA. EC 4.2.1.93
- ATP-dependent NAD(P)H-hydrate dehydratase: ADP + NADPH + H(+) + phosphate <=> ATP + (6S)-NADPHX [generic compartment 1]. Genes: CAALFM_C602030CA. EC 4.2.1.93
- methylthioribulose 1-phosphate dehydratase: 5-methylsulfanyl-2,3-dioxopentyl phosphate + H2O <=> 5-(methylsulfanyl)-D-ribulose 1-phosphate [generic compartment 1]. Genes: CAALFM_C502820CA. EC 4.2.1.109
- 3-dehydroquinate synthase: 7-phospho-2-dehydro-3-deoxy-D-arabino-heptonate <=> 3-dehydroquinate + phosphate [generic compartment 1]. Genes: ARO1. EC 4.2.3.4
- 3-dehydroquinate dehydratase: 3-dehydroshikimate + H2O <=> 3-dehydroquinate [generic compartment 1]. Genes: DQD1 or ARO1. EC 4.2.1.10
- aconitate hydratase: citrate <=> D-threo-isocitrate [generic compartment 1]. Genes: ACO1. EC 4.2.1.3
- D-lactate dehydratase: (R)-lactate + H(+) <=> methylglyoxal + H2O [generic compartment 1]. Genes: GLX3. EC 4.2.1.130
- phosphopyruvate hydratase: (2R)-2-phosphoglycerate <=> phosphoenolpyruvate + H2O [generic compartment 1]. Genes: ENO1. EC 4.2.1.11
